A KEGG organism pathway
Organism: Comamonas antarctica (Prokaryotes > Bacteria > Betaproteobacteria > Comamonas)
The steps and any description are KEGG's general ones. This genome's genes are matched to them by orthology.

Interactions and regulation (reference wiring, genes placed by orthology):
* Key: -> activation, -| inhibition, => induced expression, =| repressed expression, --- binding, -+- dissociation, ..> indirect effect, -/- lost interaction, ... state change.
* HUK68_01580 [crp]/HUK68_08090 [crp]/HUK68_12825 [crp] => HUK68_19685 [zur]

Genes:
* hfq (HUK68_13630): RNA chaperone Hfq [K03666]
* HUK68_01085: anthranilate synthase component I [K01657; EC 4.1.3.27]
* HUK68_01095: aminodeoxychorismate/anthranilate synthase component II [K01658; EC 4.1.3.27]
* HUK68_02400: 3-deoxy-7-phosphoheptulonate synthase [K01626; EC 2.5.1.54]
* flhD (HUK68_05555): flagellar transcriptional regulator FlhD [K02403]
* flhC (HUK68_05550): flagellar transcriptional regulator FlhC [K02402]
* HUK68_22105: response regulator [K07667]
* trbB (HUK68_19525): P-type conjugative transfer ATPase TrbB [K20527; EC 7.4.2.8]
* HUK68_19520: TrbC/VirB2 family protein [K20528]
* HUK68_19515: VirB3 family type IV secretion system protein [K20529]
* HUK68_19510: VirB4 family type IV secretion/conjugal transfer ATPase [K20530; EC 7.4.2.8]
* trbJ (HUK68_19485): P-type conjugative transfer protein TrbJ [K20266]
* trbL (HUK68_19480): P-type conjugative transfer protein TrbL [K07344]
* HUK68_19505: conjugal transfer protein TrbF [K20531]
* trbG (HUK68_19500): P-type conjugative transfer protein TrbG [K20532]
* HUK68_19495: conjugal transfer protein TrbH [K20267]
* HUK68_19490: conjugal transfer protein TrbI [K20533]
* HUK68_01555: ABC transporter substrate-binding protein [K01999]
* HUK68_04215: ABC transporter substrate-binding protein [K01999]
* HUK68_04515: ABC transporter substrate-binding protein [K01999]
* HUK68_07115: ABC transporter substrate-binding protein [K01999]
* HUK68_08185: branched-chain amino acid ABC transporter substrate-binding protein [K01999]
* HUK68_10580: branched-chain amino acid ABC transporter substrate-binding protein [K01999]
* HUK68_13960: amino acid ABC transporter substrate-binding protein [K01999]
* HUK68_14185: ABC transporter substrate-binding protein [K01999]
* HUK68_18655: ABC transporter substrate-binding protein [K01999]
* HUK68_19025: ABC transporter substrate-binding protein [K01999]
* HUK68_20440: ABC transporter substrate-binding protein [K01999]
* HUK68_20770: ABC transporter substrate-binding protein [K01999]
* HUK68_21615: ABC transporter substrate-binding protein [K01999]
* HUK68_22685: transporter substrate-binding domain-containing protein [K01999]
* HUK68_01565: branched-chain amino acid ABC transporter permease [K01997]
* HUK68_04220: branched-chain amino acid ABC transporter permease [K01997]
* HUK68_07120: branched-chain amino acid ABC transporter permease [K01997]
* HUK68_08190: branched-chain amino acid ABC transporter permease [K01997]
* livH (HUK68_10585): high-affinity branched-chain amino acid ABC transporter permease LivH [K01997]
* HUK68_13965: branched-chain amino acid ABC transporter permease [K01997]
* HUK68_14180: branched-chain amino acid ABC transporter permease [K01997]
* HUK68_18650: ABC transporter permease [K01997]
* HUK68_19015: branched-chain amino acid ABC transporter permease [K01997]
* HUK68_20745: branched-chain amino acid ABC transporter permease [K01997]
* HUK68_21620: branched-chain amino acid ABC transporter permease [K01997]
* HUK68_01560: branched-chain amino acid ABC transporter permease [K01998]
* HUK68_04225: branched-chain amino acid ABC transporter permease [K01998]
* HUK68_07125: branched-chain amino acid ABC transporter ATP-binding protein/permease [K01995]
* HUK68_08195: branched-chain amino acid ABC transporter permease [K01998]
* HUK68_10590: high-affinity branched-chain amino acid ABC transporter permease LivM [K01998]
* HUK68_13970: branched-chain amino acid ABC transporter permease [K01998]
* HUK68_14175: branched-chain amino acid ABC transporter permease [K01998]
* HUK68_19020: branched-chain amino acid ABC transporter permease [K01998]
* HUK68_20740: branched-chain amino acid ABC transporter permease [K01998]
* HUK68_21625: branched-chain amino acid ABC transporter permease [K01998]
* HUK68_01570: ABC transporter ATP-binding protein [K01995]
* HUK68_04230: ABC transporter ATP-binding protein [K01995]
* HUK68_08200: ABC transporter ATP-binding protein [K01995]
* livG (HUK68_10595): high-affinity branched-chain amino acid ABC transporter ATP-binding protein LivG [K01995]
* HUK68_13975: ABC transporter ATP-binding protein [K01995]
* HUK68_14195: ABC transporter ATP-binding protein [K01995]
* HUK68_18645: ABC transporter ATP-binding protein [K01995]
* HUK68_19010: ABC transporter ATP-binding protein [K01995]
* HUK68_20755: ABC transporter ATP-binding protein [K01995]
* HUK68_21630: ABC transporter ATP-binding protein [K01995]
* HUK68_01550: ABC transporter ATP-binding protein [K01996]
* HUK68_04235: ABC transporter ATP-binding protein [K01996]
* HUK68_07130: ABC transporter ATP-binding protein [K01996]
* HUK68_08205: ABC transporter ATP-binding protein [K01996]
* HUK68_10600: ABC transporter ATP-binding protein [K01996]
* HUK68_13980: ABC transporter ATP-binding protein [K01996]
* HUK68_14190: ABC transporter ATP-binding protein [K01996]
* HUK68_18640: ABC transporter ATP-binding protein [K01996]
* HUK68_19030: ABC transporter ATP-binding protein [K01996]
* HUK68_20750: ABC transporter ATP-binding protein [K01996]
* HUK68_21635: ABC transporter ATP-binding protein [K01996]
* HUK68_00740: long-chain-fatty-acid--CoA ligase [K01897; EC 6.2.1.3]
* HUK68_01575: AMP-binding protein [K01897; EC 6.2.1.3]
* HUK68_01860: AMP-binding protein [K01897; EC 6.2.1.3]
* HUK68_04305: AMP-binding protein [K01897; EC 6.2.1.3]
* HUK68_19035: AMP-binding protein [K01897; EC 6.2.1.3]
* HUK68_01580: Crp/Fnr family transcriptional regulator [K10914]
* HUK68_08090: Crp/Fnr family transcriptional regulator [K10914]
* HUK68_12825: Crp/Fnr family transcriptional regulator [K10914]
* HUK68_19685: transcriptional repressor [K09823]
* ribD (HUK68_14345): bifunctional diaminohydroxyphosphoribosylaminopyrimidine deaminase/5-amino-6-(5-phosphoribosylamino)uracil reductase RibD [K11752; EC 3.5.4.26, 1.1.1.193]
* HUK68_04145: efflux transporter outer membrane subunit [K18139]
* HUK68_08315: efflux transporter outer membrane subunit [K18139]
* HUK68_12580: efflux transporter outer membrane subunit [K18139]
* HUK68_17845: efflux transporter outer membrane subunit [K18139]
* HUK68_19905: efflux transporter outer membrane subunit [K18139]
* HUK68_21735: efflux transporter outer membrane subunit [K18139]
* HUK68_01735: ABC transporter substrate-binding protein [K02035]
* HUK68_01740: ABC transporter substrate-binding protein [K02035]
* HUK68_02605: ABC transporter substrate-binding protein [K02035]
* HUK68_03115: ABC transporter substrate-binding protein [K02035]
* HUK68_08990: ABC transporter substrate-binding protein [K02035]
* HUK68_09480: ABC transporter substrate-binding protein [K02035]
* HUK68_15485: ABC transporter substrate-binding protein [K02035]
* HUK68_22680: ABC transporter substrate-binding protein [K02035]
* HUK68_01745: ABC transporter permease [K02033]
* HUK68_02565: ABC transporter permease [K02033]
* HUK68_03130: ABC transporter permease [K02033]
* HUK68_09000: ABC transporter permease [K02033]
* HUK68_09460: ABC transporter permease [K02033]
* HUK68_15465: ABC transporter permease [K02033]
* HUK68_01750: ABC transporter permease [K02034]
* HUK68_02570: ABC transporter permease [K02034]
* HUK68_03135: ABC transporter permease [K02034]
* HUK68_08995: ABC transporter permease [K02034]
* HUK68_09465: ABC transporter permease [K02034]
* HUK68_15470: ABC transporter permease [K02034]
* HUK68_01755: ABC transporter ATP-binding protein [K02031]
* HUK68_02575: ABC transporter ATP-binding protein [K02031]
* HUK68_03125: ABC transporter ATP-binding protein [K02031]
* HUK68_08985: ABC transporter ATP-binding protein [K02031]
* HUK68_09470: ABC transporter ATP-binding protein [K02031]
* HUK68_15475: ABC transporter ATP-binding protein [K02031]
* HUK68_03120: ABC transporter ATP-binding protein [K02032]
* HUK68_08980: dipeptide ABC transporter ATP-binding protein [K02032]
* HUK68_09475: ABC transporter ATP-binding protein [K02032]
* HUK68_15480: ATP-binding cassette domain-containing protein [K02032]
* yidC (HUK68_00025): membrane protein insertase YidC [K03217]
* secE (HUK68_17795): preprotein translocase subunit SecE [K03073]
* secG (HUK68_14285): preprotein translocase subunit SecG [K03075]
* secY (HUK68_01235): preprotein translocase subunit SecY [K03076]
* yajC (HUK68_00375): preprotein translocase subunit YajC [K03210]
* secA (HUK68_15760): preprotein translocase subunit SecA [K03070; EC 7.4.2.8]
* ftsY (HUK68_03655): signal recognition particle-docking protein FtsY [K03110]
* secB (HUK68_03740): protein-export chaperone SecB [K03071]
* ffh (HUK68_02500): signal recognition particle protein [K03106; EC 3.6.5.4]
* HUK68_21405: phospholipase C, phosphocholine-specific [K01114; EC 3.1.4.3]

The pathway described above: Quorum sensing - Comamonas antarctica
KEGG pathway aant02024
Class: Cellular Processes > Cellular community - prokaryotes

Quorum sensing (QS) is a regulatory system that allows bacteria to share information about cell density and adjust gene expression accordingly. All QS bacteria produce and release chemical signal molecules called autoinducers (AIs) that increase in concentration as a function of cell density. The most commonly studied AIs belong to one of the following three categories: acylated homoserine lactones, also referred to as AI-1, used by Gram-negative bacteria; peptide signals, used by Gram-positive bacteria; and AI-2, used by both Gram-negative and Gram-positive bacteria. QS can be divided into at least 4 steps: production of AIs by the bacterial cell; release of AIs, either actively or passively, into the surrounding environment; recognition of AIs by specific receptors; and leading to changes in gene regulation once they exceed a threshold concentration. The processes controlled by QS include virulence, competence, conjugation, antibiotic production, motility, sporulation, and biofilm formation.
